Pathway: Ascorbate and aldarate metabolism - Vibrio gigantis
KEGG pathway vgi00053
Organism: Vibrio gigantis (Prokaryotes > Bacteria > other Gammaproteobacteria > Vibrio)
The steps and any description are KEGG's general ones. This genome's genes are matched to them by orthology.
Only part of this genome's gene assignments is listed here.
Class: Metabolism > Carbohydrate metabolism

Reactions:
UDP-glucose => UDP-glucuronate. UDP-glucose + H2O + 2 NAD+ <=> UDP-glucuronate + 2 NADH + 2 H+ (R00286, EC 1.1.1.22). Catalysed by UDPglucose 6-dehydrogenase: MID13_00975, MID13_01100.
Ascorbate => L-Ascorbate 6-phosphate. Protein N(pi)-phospho-L-histidine + Ascorbate <=> Protein histidine + L-Ascorbate 6-phosphate (R07671, EC 2.7.1.194). Catalysed by ascorbate PTS system EIIA or EIIAB component: MID13_21570; ascorbate PTS system EIIB component: MID13_21560.
D-Glucuronolactone <=> D-Glucarate. D-Glucuronolactone + NAD+ + 2 H2O <=> D-Glucarate + NADH + H+ (R02957, EC 1.2.1.3). Catalysed by aldehyde dehydrogenase (NAD+): MID13_22535.
2,5-Dioxopentanoate <=> 2-Oxoglutarate. 2,5-Dioxopentanoate + NADP+ + H2O <=> 2-Oxoglutarate + NADPH + H+ (R00264, EC 1.2.1.3). Catalysed by aldehyde dehydrogenase (NAD+): MID13_22535.
